mono-trans, poly-cis decaprenyl phosphate biosynthesis in Corynebacterium pseudopelargi
Subsystem of Corynebacterium-Pseudopelargi (paromita98/RECONSTRUCTION-OF-GENOME-SCALE-METABOLIC-MODEL), a genome-scale metabolic model of Corynebacterium pseudopelargi. It holds 5 reactions and 2 genes.

- Isopentenyldiphosphate ⇌ DMAPP in the cytosol. Isopentenyl-diphosphate delta3-delta2-isomerase (EC 5.3.3.2), no gene assigned.
- Isopentenyldiphosphate + DMAPP ⇌ PPi + H+ + Geranyldiphosphate in the cytosol. Dimethylallyl-diphosphate:isopentenyl-diphosphate (EC 2.5.1.1), no gene assigned.
- H+ + Isopentenyldiphosphate + Geranyldiphosphate → PPi + (2Z,6E)-Farnesyl diphosphate in the cytosol. Z-farnesyl diphosphate synthase (EC 2.5.1.68), encoded by NZ_CP033898_1_1578806_1578114.
- 7 Isopentenyldiphosphate + (2Z,6E)-Farnesyl diphosphate → 7 PPi + 9 H+ + (2Z,6Z,10Z,14Z,18Z,22Z,26Z,30Z,34E)-Decaprenyl diphosphate in the cytosol. (2Z,6E)-farnesyl-diphosphate:isopentenyl-diphosphate farnesylcistransferase (adding 7 isopentenyl units) (EC 2.5.1.86), encoded by NZ_CP033898_1_679531_680259.
- Isopentenyl phosphate ⇌ DMAP in the cytosol. Isopentenyl phosphate isomerase (EC 5.3.3.2), no gene assigned.